One subsystem of EMBL GEMs Alkaliphilus metalliredigens QYMF, a genome-scale metabolic model of Alkaliphilus metalliredigens QYMF: 4 reactions and 6 genes.
The model file names no subsystems; reactions are grouped by the subsystem or pathway that their identifiers have in BiGG, VMH, KEGG or MetaCyc, so a group may be only a fragment of its pathway.

- L-Malate + NAD+ → CO2 + NADH + Pyruvate in the cytosol. Malic enzyme (NAD) (EC 1.1.1.39), encoded by WP_012062550.1 or WP_012064332.1 or WP_041720864.1.
- L-Malate + NADP+ → CO2 + NADPH + Pyruvate in the cytosol. Malic enzyme (NADP) (EC 1.1.1.40), encoded by WP_012062550.1 or WP_041720864.1.
- H2O + Diphosphate → H+ + 2 Phosphate in the cytosol. Inorganic diphosphatase (EC 3.6.1.1), encoded by WP_012062357.1 or WP_012062916.1 or WP_012063762.1.
- H2O + Inorganic triphosphate → H+ + Phosphate + Diphosphate in the cytosol. Inorganic triphosphatase (EC 3.6.1.25), encoded by WP_012062357.1 or WP_012063762.1.

Genes: WP_012062550.1, WP_012064332.1, WP_041720864.1, WP_012062357.1, WP_012062916.1, WP_012063762.1

Subsystem: Anaplerotic Reactions